# Phytohormone action > gibberellin > transport > multi-functional transporter (NPF3.1)

Organism: Beta vulgaris
Source: MapMan bin assignment (PLAZA 5.0)

Genes assigned to this bin (1):
- EL10Ac6g14432

Identifier: 11.6.4.1
Parent bin: Phytohormone action > gibberellin > transport
